Organism: Bremerella alba. Proteins placed by automatic annotation (unreviewed entries).

Member: molybdopterin adenylyltransferase (EC 2.7.7.75). Genes: mog (HOV93_33750, A0A7V8V7N1)
  molybdopterin + ATP + H(+) = adenylyl-molybdopterin + diphosphate [RHEA:31331]
Member: molybdopterin molybdotransferase (EC 2.10.1.1). Genes: moeA (HOV93_46890, A0A7V8V9L3)
  adenylyl-molybdopterin + molybdate = Mo-molybdopterin + AMP + H(+) [RHEA:35047]
Member: GTP 3',8-cyclase (EC 4.1.99.22). Genes: moaA (HOV93_45450, A0A7V9A9D2)
  GTP + AH2 + S-adenosyl-L-methionine = (8S)-3',8-cyclo-7,8-dihydroguanosine 5'-triphosphate + 5'-deoxyadenosine + L-methionine + A + H(+) [RHEA:49576]
Member: cyclic pyranopterin monophosphate synthase (EC 4.6.1.17). Genes: moaC (HOV93_38490, A0A7V9A8Q4)
  (8S)-3',8-cyclo-7,8-dihydroguanosine 5'-triphosphate = cyclic pyranopterin phosphate + diphosphate [RHEA:49580]
Other members. Genes: HOV93_45470 (A0A7V8V9C0)

Pathway: molybdopterin biosynthesis (cofactor biosynthesis) in Bremerella alba.
